Hexose metabolism in Sphingobacterium detergens

Class: Carbohydrate metabolism. Proteins placed by automatic annotation (unreviewed entries).

Member: aldose 1-epimerase (EC 5.1.3.3). Genes: DFQ12_5050 (A0A420AFX5), DFQ12_0707 (A0A420BGP7), DFQ12_1777 (A0A420BJE9)
  alpha-D-glucose = beta-D-glucose [RHEA:10264]
